A KEGG organism pathway
Organism: Microcaecilia unicolor (Eukaryotes > Animals > Amphibians > Gymnophiona)
Derived from the reference map by orthology, which does not show that the pathway is active here.

## Genes
  115459096: AMP deaminase 3-like isoform X1 [K01490; EC 3.5.4.6]
  AMPD3 (115467987): LOW QUALITY PROTEIN: AMP deaminase 3 [K01490; EC 3.5.4.6]
  AMPD2 (115481427): AMP deaminase 2 [K01490; EC 3.5.4.6]
  115482003: AMP deaminase 1-like [K01490; EC 3.5.4.6]
  115482077: LOW QUALITY PROTEIN: AMP deaminase 1-like [K01490; EC 3.5.4.6]
  115457615: sodium/potassium-transporting ATPase subunit alpha-2 [K01539; EC 7.2.2.13]
  ATP1A1 (115470595): LOW QUALITY PROTEIN: sodium/potassium-transporting ATPase subunit alpha-1 [K01539; EC 7.2.2.13]
  ATP1A3 (115475632): sodium/potassium-transporting ATPase subunit alpha-3 isoform X1 [K01539; EC 7.2.2.13]
  115457988: sodium/potassium-transporting ATPase subunit beta [K01540]
  115459876: sodium/potassium-transporting ATPase subunit beta [K01540]
  ATP1B1 (115470580): sodium/potassium-transporting ATPase subunit beta [K01540]
  ATP1B4 (115474879): sodium/potassium-transporting ATPase subunit beta [K01540]
  ATP1B3 (115478983): sodium/potassium-transporting ATPase subunit beta [K01540]
  ENO1 (115456530): alpha-enolase isoform X1 [K01689; EC 4.2.1.11]
  ENO3 (115457582): beta-enolase [K01689; EC 4.2.1.11]
  ENO2 (115457645): gamma-enolase [K01689; EC 4.2.1.11]
  FMN2 (115465710): formin 2 [K02184]
  DAAM2 (115465349): dishevelled associated activator of morphogenesis [K04512]
  DAAM1 (115477456): dishevelled associated activator of morphogenesis [K04512]
  THBS3 (115457946): thrombospondin 2/3/4/5 [K04659]
  THBS4 (115463040): thrombospondin 2/3/4/5 [K04659]
  THBS2 (115465475): thrombospondin 2/3/4/5 [K04659]
  COMP (115481139): thrombospondin 2/3/4/5 [K04659]
  DCN (115478023): decorin [K04660]
  LAMA2 (115465801): laminin, alpha 1/2 [K05637]
  LAMA1 (115476698): laminin, alpha 1/2 [K05637]
  ACTG1 (115473528): actin, cytoplasmic 2 [K05692]
  115475893: actin-85C-like [K05692]
  ACTB (115476970): actin, cytoplasmic 1 [K05692]
  115476971: actin, cytoplasmic 1-like isoform X1 [K05692]
  115476972: actin, cytoplasmic 1-like [K05692]
  115476973: actin, cytoplasmic 1-like [K05692]
  115476974: actin-like [K05692]
  115476975: actin, cytoplasmic 1-like [K05692]
  115477271: actin, cytoplasmic 1-like [K05692]
  VCL (115470220): vinculin [K05700]
  FN1 (115474973): fibronectin 1 [K05717]
  ITGB1 (115467268): integrin beta 1 [K05719]
  MYL1 (115474164): myosin light chain 1 [K05738]
  DIAPH1 (115476945): diaphanous 1 [K05740]
  DIAPH2 (115474951): diaphanous 2 [K05741]
  DIAPH3 (115468673): diaphanous 3 [K05745]
  TNNC1 (115472763): troponin C, slow skeletal and cardiac muscles [K05865]
  SPTAN1 (115473173): spectrin alpha, non-erythrocytic (fodrin) [K06114]
  SPTBN1 (115465407): spectrin beta, non-erythrocytic 1/4/5 [K06115]
  SPTBN5 (115477083): spectrin beta, non-erythrocytic 1/4/5 [K06115]
  SPTBN4 (115481003): spectrin beta, non-erythrocytic 1/4/5 [K06115]
  COL1A2 (115468695): collagen type I alpha [K06236]
  COL1A1 (115481595): collagen type I alpha [K06236]
  COL4A2 (115469175): collagen type IV alpha [K06237]
  COL4A1 (115469176): collagen type IV alpha [K06237]
  COL4A5 (115473963): collagen type IV alpha [K06237]
  COL4A6 (115474386): collagen type IV alpha [K06237]
  COL6A3 (115473885): collagen type VI alpha [K06238]
  COL6A2 (115474725): collagen type VI alpha [K06238]
  COL6A1 (115474744): collagen type VI alpha [K06238]
  AGRN (115456860): agrin isoform X1 [K06254]
  HSPG2 (115482425): LOW QUALITY PROTEIN: basement membrane-specific heparan sulfate proteoglycan core protein [K06255]
  SDC1 (115467118): syndecan-1 isoform X1 [K06257]
  DAG1 (115472024): dystroglycan 1 [K06265]
  TLN2 (115458440): talin [K06271]
  TLN1 (115462776): talin [K06271]
  ZYX (115457975): zyxin [K06273]
  ITGA2B (115482204): integrin alpha 2B [K06476]
  ITGA1 (115462979): integrin alpha 1 [K06480]
  ITGA2 (115462981): integrin alpha 2 [K06481]
  ITGA3 (115481411): integrin alpha 3 [K06482]
  ITGA4 (115474596): integrin alpha 4 [K06483]
  ITGA5 (115466796): integrin alpha 5 [K06484]
  ITGA6 (115474892): integrin alpha 6 [K06485]
  ITGAV (115474688): integrin alpha V [K06487]
  ITGB3 (115481646): integrin beta 3 [K06493]
  ITGB4 (115473363): integrin beta 4 [K06525]
  ITGA7 (115465923): integrin alpha 7 [K06583]
  ITGA8 (115468338): integrin alpha 8 [K06584]
  ITGA9 (115471795): integrin alpha 9 [K06585]
  ITGA10 (115457936): integrin alpha 10 [K06586]
  115459045: integrin alpha 11 [K06587]
  ITGA11 (115459951): integrin alpha 11 [K06587]
  ITGB5 (115473932): integrin beta 5 [K06588]
  ITGB6 (115473846): integrin beta 6 [K06589]
  ITGB7 (115466727): integrin beta 7 [K06590]
  ITGB8 (115469208): integrin beta 8 [K06591]
  FBN1 (115459755): fibrillin 1 [K06825]
  NID1 (115464619): nidogen (entactin) [K06826]
  115464620: nidogen (entactin) [K06826]
  NID2 (115477679): nidogen (entactin) [K06826]
  DSG2 (115477149): desmoglein 2 [K07597]
  115458733: vimentin [K07606]
  VIM (115468049): vimentin [K07606]
  DES (115473915): desmin [K07610]
  LMNB1 (115463238): lamin B [K07611]
  LMNB2 (115481205): lamin B [K07611]
  BGN (115463496): biglycan [K08118]
  COL9A1 (115467224): collagen alpha-1(IX) chain [K08131]
  COL9A3 (115476940): collagen alpha-3(IX) chain [K08131]
  COL9A2 (115479514): collagen alpha-2(IX) chain [K08131]
  CAPN3 (115478040): calpain-3 isoform X1 [K08573; EC 3.4.22.54]
  ANK2 (115461189): ankyrin-2 [K09255]
  ANK3 (115470157): ankyrin-3 [K09259]
  TPM3 (115456948): tropomyosin 3 [K09290]
  CSRP3 (115468760): cysteine and glycine-rich protein [K09377]
  CSRP2 (115477166): cysteine and glycine-rich protein [K09377]
  CSRP1 (115481660): cysteine and glycine-rich protein [K09377]
  JUP (115482301): junction plakoglobin [K10056]
  MYL2 (115480662): myosin regulatory light chain 2 [K10351]
  115466455: myosin heavy chain 9/10/11/14 [K10352]
  MYH9 (115472573): myosin heavy chain 9/10/11/14 [K10352]
  MYH10 (115473285): myosin heavy chain 9/10/11/14 [K10352]
  MYH11 (115476109): myosin heavy chain 9/10/11/14 [K10352]
  115459523: F-actin-capping protein subunit alpha [K10364]
  CAPZA2 (115478757): F-actin-capping protein subunit alpha [K10364]
  CAPZA1 (115481320): F-actin-capping protein subunit alpha [K10364]
  CAPZB (115482492): F-actin-capping protein subunit beta [K10365]
  115460646: tropomodulin-2-like [K10370]
  TNNI1 (115481591): troponin I, slow skeletal muscle [K10371]
  TNNT1 (115466552): troponin T, slow skeletal muscle [K10372]
  TPM1 (115458375): tropomyosin 1 [K10373]
  TPM2 (115462774): tropomyosin 2 [K10374]
  115481182: tropomyosin 4 [K10375]
  DSP (115473778): desmoplakin [K10381]
  PLEC (115481242): plectin [K10388]
  TRIM54 (115466985): tripartite motif-containing protein 54 [K10653]
  TRIM55 (115477966): tripartite motif-containing protein 55 [K10654]
  TRIM63 (115479854): E3 ubiquitin-protein ligase TRIM63 isoform X1 [K10655; EC 2.3.2.27]
  TNNC2 (115475716): troponin C, skeletal muscle [K12042]
  TNNI2 (115468999): troponin I, fast skeletal muscle [K12043]
  TNNI3 (115465016): troponin I, cardiac muscle [K12044]
  TNNT2 (115481341): troponin T, cardiac muscle [K12045]
  TNNT3 (115468995): troponin T, fast skeletal muscle [K12046]
  ACTG2 (115469287): actin, gamma-enteric smooth muscle [K12315]
  MYBPC1 (115478057): myosin-binding protein C, slow-type [K12557]
  115466601: myosin-binding protein C, fast-type [K12558]
  SGCD (115475797): delta-sarcoglycan [K12563]
  SGCG (115468530): gamma-sarcoglycan [K12564]
  SGCA (115481642): alpha-sarcoglycan [K12565]
  SGCB (115461517): beta-sarcoglycan [K12566]
  TTN (115475109): titin [K12567; EC 2.7.11.1]
  MYBPC3 (115469644): myosin-binding protein C, cardiac-type [K12568]
  EMD (115463525): emerin [K12569]
  LMNA (115456966): lamin A/C [K12641]
  PKP2 (115477407): plakophilin 2 [K12642]
  MYL3 (115466131): myosin light chain 3 [K12749]
  MYL4 (115481717): myosin light chain 4 [K12750]
  MYL7 (115468084): myosin regulatory light chain 7 [K12754]
  MYL9 (115475448): myosin regulatory light chain 9 [K12755]
  MYL11 (115474333): fast skeletal myosin light chain 2 [K12758]
  FHL1 (115474551): four and a half LIM domains protein 1 [K14365]
  FHL2 (115469128): four and a half LIM domains protein 2 [K14380]
  SDC2 (115479191): syndecan-2 [K16336]
  SDC3 (115480073): syndecan-3 [K16337]
  SDC4 (115475426): syndecan-4 [K16338]
  THBS1 (115477335): thrombospondin 1 [K16857]
  FBLN2 (115472182): fibulin 1/2 [K17307]
  FBLN1 (115478061): fibulin 1/2 [K17307]
  OBSCN (115466265): obscurin isoform X1 [K17531; EC 2.7.11.1]
  NEB (115474016): nebulin [K18267]
  SYNE1 (115466897): nesprin-1 [K19326]
  115477722: nesprin-2 [K19346]
  SUN2 (115475084): SUN domain-containing protein 1/2 [K19347]
  SUN1 (115476067): SUN domain-containing protein 1/2 [K19347]
  LBR (115465308): delta(14)-sterol reductase isoform X1 [K19532; EC 1.3.1.70]
  COL3A1 (115474933): collagen type III alpha [K19720]
  COL5A3 (115466080): collagen type V/XI/XXIV/XXVII, alpha [K19721]
  COL11A2 (115466158): collagen type V/XI/XXIV/XXVII, alpha [K19721]
  COL11A1 (115471758): collagen type V/XI/XXIV/XXVII, alpha [K19721]
  COL24A1 (115471890): collagen type V/XI/XXIV/XXVII, alpha [K19721]
  115472910: collagen type V/XI/XXIV/XXVII, alpha [K19721]
  COL5A1 (115473046): collagen type V/XI/XXIV/XXVII, alpha [K19721]
  COL27A1 (115473204): collagen type V/XI/XXIV/XXVII, alpha [K19721]
  COL5A2 (115473726): collagen type V/XI/XXIV/XXVII, alpha [K19721]
  PDLIM5 (115461114): PDZ and LIM domain protein 5/6/7 [K19867]
  115470316: PDZ and LIM domain protein 5/6/7 [K19867]
  LDB3 (115470318): PDZ and LIM domain protein 5/6/7 [K19867]
  PDLIM7 (115475521): PDZ and LIM domain protein 5/6/7 [K19867]
  MYOT (115476397): myotilin [K19875]
  115459234: telethonin-like [K19879]
  115459238: LOW QUALITY PROTEIN: telethonin-like [K19879]
  115481383: LOW QUALITY PROTEIN: telethonin-like [K19879]
  TCAP (115482186): telethonin [K19879]
  ACTN2 (115465788): actinin alpha 2/3 [K21073]
  ACTN3 (115479676): actinin alpha 2/3 [K21073]
  ANKRD1 (115470121): ankyrin repeat domain-containing protein 1 [K21433]
  ANKRD23 (115469224): ankyrin repeat domain-containing protein 23 [K21438]
  SYNE3 (115477207): nesprin-3 [K21761]
  MYPN (115470180): myopalladin [K22028]
  LMOD3 (115472625): leiomodin [K22030]
  LMOD2 (115479251): leiomodin [K22030]
  LMOD1 (115481322): leiomodin [K22030]
  SSPN (115477897): sarcospan [K22194]
  FBN2 (115461904): fibrillin 2/3 [K23342]
  115480232: fibrillin 2/3 [K23342]
  PDLIM3 (115461571): PDZ and LIM domain protein 1/2/3/4 [K23353]
  PDLIM2 (115469413): PDZ and LIM domain protein 1/2/3/4 [K23353]
  PDLIM4 (115475643): PDZ and LIM domain protein 1/2/3/4 [K23353]
  SPTBN2 (115479679): spectrin beta, non-erythrocytic 2 [K23932]
  FMNL3 (115465950): formic-like protein [K23957]
  FMNL2 (115473789): formic-like protein [K23957]
  FMNL1 (115481588): formic-like protein [K23957]
  115477492: inverted formin-2 [K23958]
  SNTA1 (115476192): alpha-syntrophin [K24063]
  SNTB2 (115470987): beta-syntrophin [K24064]
  SNTB1 (115480132): beta-syntrophin [K24064]
  SYNPO2 (115461750): synaptopodin-2 [K24066]
  FHL3 (115479484): four and a half LIM domains protein 3 [K24414]
  NRAP (115469929): nebulin-related-anchoring protein [K24421]
  MYBPH (115481963): myosin-binding protein H [K24494]
  MYOM1 (115476606): myomesin [K24495]
  MYOM3 (115480154): myomesin [K24495]
  NEBL (115469341): nebulette [K25865]
  DTNA (115477252): dystrobrevin alpha [K26998]
  SGCE (115468725): epsilon-sarcoglycan [K27061]
  SGCZ (115462645): zeta-sarcoglycan [K27062]
  XIRP1 (115466650): xin actin-binding repeat-containing protein [K27381]
  XIRP2 (115474537): xin actin-binding repeat-containing protein [K27381]
  CKM (115479661): creatine kinase M-type [K27382; EC 2.7.3.2]
  FLNC (115479287): filamin-C [K27393]
  TMEM43 (115472396): transmembrane protein 43 [K27488]

The pathway described above: Cytoskeleton in muscle cells - Microcaecilia unicolor
KEGG pathway muo04820
Class: Cellular Processes > Cell motility
